Phenylalanine, tyrosine and tryptophan biosynthesis - Staphylococcus gallinarum
KEGG pathway sgai00400
Organism: Staphylococcus gallinarum (Prokaryotes > Bacteria > Bacilli > Staphylococcus)
The steps and any description are KEGG's general ones. This genome's genes are matched to them by orthology.
Only part of this genome's gene assignments is listed here.
Class: Metabolism > Amino acid metabolism

[Shikimate pathway, phosphoenolpyruvate + erythrose-4P => chorismate (module M00022, complete in this genome)]
1) Phosphoenolpyruvate + D-Erythrose 4-phosphate => 2-Dehydro-3-deoxy-D-arabino-heptonate 7-phosphate. Phosphoenolpyruvate + D-Erythrose 4-phosphate + H2O <=> 2-Dehydro-3-deoxy-D-arabino-heptonate 7-phosphate + Orthophosphate (R01826, EC 2.5.1.54). Catalysed by 3-deoxy-7-phosphoheptulonate synthase / chorismate mutase: K3U27_06215.
2) 2-Dehydro-3-deoxy-D-arabino-heptonate 7-phosphate => 3-Dehydroquinate. 2-Dehydro-3-deoxy-D-arabino-heptonate 7-phosphate <=> 3-Dehydroquinate + Orthophosphate (R03083, EC 4.2.3.4). Catalysed by 3-dehydroquinate synthase: aroB (K3U27_04855).
3) 3-Dehydroquinate <=> 3-Dehydroshikimate. 3-Dehydroquinate <=> 3-Dehydroshikimate + H2O (R03084, EC 4.2.1.10). Catalysed by 3-dehydroquinate dehydratase I: aroD (K3U27_02180).
4) 3-Dehydroshikimate <=> Shikimate. Shikimate + NADP+ <=> 3-Dehydroshikimate + NADPH + H+ (R02413, EC 1.1.1.25). Catalysed by shikimate dehydrogenase: aroE (K3U27_05450).
5) Shikimate => Shikimate 3-phosphate. Reaction R02412.
6) Shikimate 3-phosphate <=> 5-O-(1-Carboxyvinyl)-3-phosphoshikimate. Phosphoenolpyruvate + Shikimate 3-phosphate <=> Orthophosphate + 5-O-(1-Carboxyvinyl)-3-phosphoshikimate (R03460, EC 2.5.1.19). Catalysed by 3-phosphoshikimate 1-carboxyvinyltransferase: aroA (K3U27_04850).
7) 5-O-(1-Carboxyvinyl)-3-phosphoshikimate => Chorismate. 5-O-(1-Carboxyvinyl)-3-phosphoshikimate <=> Chorismate + Orthophosphate (R01714, EC 4.2.3.5). Catalysed by chorismate synthase: aroC (K3U27_04860).

[Further reactions]
* 1-(2-Carboxyphenylamino)-1-deoxy-D-ribulose 5-phosphate <=> Indoleglycerol phosphate. 1-(2-Carboxyphenylamino)-1-deoxy-D-ribulose 5-phosphate <=> Indoleglycerol phosphate + CO2 + H2O (R03508, EC 4.1.1.48). Catalysed by indole-3-glycerol phosphate synthase: trpC (K3U27_04385).
* Indoleglycerol phosphate <=> L-Tryptophan. L-Serine + Indoleglycerol phosphate <=> L-Tryptophan + D-Glyceraldehyde 3-phosphate + H2O (R02722, EC 4.2.1.20). Catalysed by tryptophan synthase alpha chain: trpA (K3U27_04400); tryptophan synthase beta chain: trpB (K3U27_04395).
* Chorismate <=> Prephenate (R01715, EC 5.4.99.5). Catalysed by 3-deoxy-7-phosphoheptulonate synthase / chorismate mutase: K3U27_06215.
* Prephenate => Phenylpyruvate. Prephenate <=> Phenylpyruvate + H2O + CO2 (R01373, EC 4.2.1.51). Catalysed by prephenate dehydratase: pheA (K3U27_12555).
* Phenylpyruvate <=> L-Phenylalanine. L-Phenylalanine + 2-Oxoglutarate <=> Phenylpyruvate + L-Glutamate (R00694, EC 2.6.1.9). Catalysed by histidinol-phosphate aminotransferase: hisC (K3U27_01310), K3U27_08470.
* 3-(4-Hydroxyphenyl)pyruvate <=> L-Tyrosine. L-Tyrosine + 2-Oxoglutarate <=> 3-(4-Hydroxyphenyl)pyruvate + L-Glutamate (R00734, EC 2.6.1.9). Catalysed by histidinol-phosphate aminotransferase: hisC, K3U27_08470.
* L-Arogenate => L-Phenylalanine. L-Arogenate <=> L-Phenylalanine + H2O + CO2 (R00691, EC 4.2.1.51). Catalysed by prephenate dehydratase: pheA.
* Indoleglycerol phosphate <=> Indole. Indoleglycerol phosphate <=> Indole + D-Glyceraldehyde 3-phosphate (R02340, EC 4.2.1.20). Catalysed by tryptophan synthase alpha chain: trpA; tryptophan synthase beta chain: trpB.
* Indole => L-Tryptophan. L-Serine + Indole <=> L-Tryptophan + H2O (R00674, EC 4.2.1.20). Catalysed by tryptophan synthase alpha chain: trpA; tryptophan synthase beta chain: trpB.

[Modules complete in this genome]
* Shikimate pathway, phosphoenolpyruvate + erythrose-4P => chorismate (M00022)
* Tryptophan biosynthesis, chorismate => tryptophan (M00023)
